Histidine biosynthesis in Candidatus Pseudothioglobus singularis PS1

Genome GCF_001281385.1 (Gammaproteobacteria); 10 of 11 orthologous groups present.

- PrsA, Phosphoribosylpyrophosphate synthetase (COG0462; EC 2.7.6.1): W908_RS00765 (WP_020023587.1, 320 aa)
  D-ribose 5-phosphate + ATP = 5-phospho-alpha-D-ribose 1-diphosphate + AMP + H(+)
- HisG, ATP phosphoribosyltransferase (COG0040; EC 2.4.2.17): W908_RS05440 (WP_053820263.1, 205 aa)
  1-(5-phospho-beta-D-ribosyl)-ATP + diphosphate = 5-phospho-alpha-D-ribose 1-diphosphate + ATP
- HisI2, Phosphoribosyl-ATP pyrophosphohydrolase (COG0140; EC 3.6.1.31): W908_RS02120 (WP_020024040.1, 105 aa)
  1-(5-phospho-beta-D-ribosyl)-ATP + H2O = 1-(5-phospho-beta-D-ribosyl)-5'-AMP + diphosphate + H(+)
- HisI1, Phosphoribosyl-AMP cyclohydrolase (COG0139; EC 3.5.4.19): W908_RS02125 (WP_053819727.1, 126 aa)
  1-(5-phospho-beta-D-ribosyl)-5'-AMP + H2O = 1-(5-phospho-beta-D-ribosyl)-5-[(5-phospho-beta-D-ribosylamino)methylideneamino]imidazole-4-carboxamide
- HisA, Phosphoribosylformimino-5-aminoimidazole carboxamide ribonucleotide (ProFAR) isomerase (COG0106; EC 5.3.1.16): W908_RS07510 (WP_053820600.1, 245 aa)
  1-(5-phospho-beta-D-ribosyl)-5-[(5-phospho-beta-D-ribosylamino)methylideneamino]imidazole-4-carboxamide = 5-[(5-phospho-1-deoxy-D-ribulos-1-ylimino)methylamino]-1-(5-phospho-beta-D-ribosyl)imidazole-4-carboxamide
- HisF, Imidazole glycerol-phosphate, synthase subunit (COG0107; EC 4.3.2.10): W908_RS08530 (WP_053820739.1, 257 aa)
  5-[(5-phospho-1-deoxy-D-ribulos-1-ylimino)methylamino]-1-(5-phospho-beta-D-ribosyl)imidazole-4-carboxamide + L-glutamine = D-erythro-1-(imidazol-4-yl)glycerol 3-phosphate + 5-amino-1-(5-phospho-beta-D-ribosyl)imidazole-4-carboxamide + L-glutamate + H(+)
- HisH, Imidazole glycerol-phosphate synthase, glutamine amidotransferase subunit (COG0118; EC 4.3.2.10): W908_RS07330 (WP_053820568.1, 204 aa)
  5-[(5-phospho-1-deoxy-D-ribulos-1-ylimino)methylamino]-1-(5-phospho-beta-D-ribosyl)imidazole-4-carboxamide + L-glutamine = D-erythro-1-(imidazol-4-yl)glycerol 3-phosphate + 5-amino-1-(5-phospho-beta-D-ribosyl)imidazole-4-carboxamide + L-glutamate + H(+)
- HisB2, Imidazole glycerol-phosphate dehydratase (COG0131; EC 4.2.1.19): W908_RS07335 (WP_053820569.1, 193 aa)
  D-erythro-1-(imidazol-4-yl)glycerol 3-phosphate = 3-(imidazol-4-yl)-2-oxopropyl phosphate + H2O
- HisB1/GmhB, Histidinol phosphatase, HAD superfamily (COG0241; EC 3.1.3.15): W908_RS07060 (WP_053820524.1, 175 aa)
  L-histidinol phosphate + H2O = L-histidinol + phosphate
- HisD, Histidinol dehydrogenase (COG0141; EC 1.1.1.23): W908_RS00390 (WP_020026423.1, 436 aa), W908_RS01085 (WP_020023555.1, 434 aa), W908_RS05445 (WP_053820264.1, 441 aa)
  L-histidinol + 2 NAD(+) + H2O = L-histidine + 2 NADH + 3 H(+)
Not found in this genome: HIS2 (COG1387)
